Organism: Marixanthomonas ophiurae. Proteins placed by automatic annotation (unreviewed entries).

Member: 6-carboxytetrahydropterin synthase (EC 4.1.2.50). Genes: DZ858_15040 (A0A3E1Q677), DZ858_03995 (A0A3E1QAS8)
  7,8-dihydroneopterin 3'-triphosphate + H2O = 6-carboxy-5,6,7,8-tetrahydropterin + triphosphate + acetaldehyde + 2 H(+) [RHEA:27966]
Member: 7-carboxy-7-deazaguanine synthase (EC 4.3.99.3). Genes: queE (DZ858_00525, A0A3E1Q8Z7)
  6-carboxy-5,6,7,8-tetrahydropterin + H(+) = 7-carboxy-7-carbaguanine + NH4(+) [RHEA:27974]

Pathway: 7-cyano-7-deazaguanine biosynthesis (purine metabolism) in Marixanthomonas ophiurae.
